Organism: Actinoplanes octamycinicus. Proteins placed by automatic annotation (unreviewed entries).

Sub-pathway: carbamoyl phosphate from L-arginine
Step 1 of 2: arginine deiminase (EC 3.5.3.6). Genes: arcA (BJY16_001503, A0A7W7GTJ0), arcA (BJY16_005384, A0A7W7H0W9)
  L-arginine + H2O = L-citrulline + NH4(+) [RHEA:19597]

Pathway: L-arginine degradation via ADI pathway (amino-acid degradation) in Actinoplanes octamycinicus.
